Glutathione biosynthesis in Plenodomus lingam JN3

Class: Sulfur metabolism. Proteins placed by automatic annotation (unreviewed entries).

Sub-pathway: glutathione from L-cysteine and L-glutamate
Step 1 of 2: glutamate--cysteine ligase (EC 6.3.2.2). Genes: LEMA_P078840.1 (E5A4U7)
  L-cysteine + L-glutamate + ATP = gamma-L-glutamyl-L-cysteine + ADP + phosphate + H(+) [RHEA:13285]
Step 2 of 2: glutathione synthase (EC 6.3.2.3). Genes: LEMA_P020010.1 (E5AB30)
  gamma-L-glutamyl-L-cysteine + glycine + ATP = glutathione + ADP + phosphate + H(+) [RHEA:13557]

Not placed at a step:
Other members. Genes: LEMA_P078500.1 (E5A4R3)
